Organism: Egicoccus halophilus. Proteins placed by automatic annotation (unreviewed entries).

Sub-pathway: 1,4-dihydroxy-2-naphthoate from chorismate
Step 2 of 7: 2-succinyl-5-enolpyruvyl-6-hydroxy-3-cyclohexene-1-carboxylic-acid synthase (EC 2.2.1.9). Genes: menD (GCM10011354_15420, A0A8J3EUE8)
  isochorismate + 2-oxoglutarate + H(+) = 5-enolpyruvoyl-6-hydroxy-2-succinyl-cyclohex-3-ene-1-carboxylate + CO2 [RHEA:25593]
Step 4 of 7: o-succinylbenzoate synthase (EC 4.2.1.113). Genes: menC (GCM10011354_15410, A0A8J3A9S1)
  (1R,6R)-6-hydroxy-2-succinyl-cyclohexa-2,4-diene-1-carboxylate = 2-succinylbenzoate + H2O [RHEA:10196]
Step 6 of 7: 1,4-dihydroxy-2-naphthoyl-CoA synthase (EC 4.1.3.36). Genes: menB (GCM10011354_15390, A0A8J3A7H4)
  2-succinylbenzoyl-CoA + H(+) = 1,4-dihydroxy-2-naphthoyl-CoA + H2O [RHEA:26562]

Not placed at a step:
Other members. Genes: menC (GCM10011354_18360, A0A8J3A8A1)

Pathway: 1,4-dihydroxy-2-naphthoate biosynthesis (quinol/quinone metabolism) in Egicoccus halophilus.
